Lipoprotein biosynthesis (diacylglyceryl transfer) in Flavobacterium franklandianum

Class: Protein modification. Proteins placed by automatic annotation (unreviewed entries).

Member: phosphatidylglycerol--prolipoprotein diacylglyceryl transferase (EC 2.5.1.145). Genes: lgt (FNW17_12485, A0A553C7Y4), lgt (FNW17_07955, A0A553CL49)
  L-cysteinyl-[prolipoprotein] + a 1,2-diacyl-sn-glycero-3-phospho-(1'-sn-glycerol) = an S-1,2-diacyl-sn-glyceryl-L-cysteinyl-[prolipoprotein] + sn-glycerol 1-phosphate + H(+) [RHEA:56712]
